UDP-alpha-D-xylose biosynthesis in Daedalea quercina L-15889

Class: Nucleotide-sugar biosynthesis. Proteins placed by automatic annotation (unreviewed entries).

Sub-pathway: UDP-alpha-D-xylose from UDP-alpha-D-glucuronate
Step 1 of 1: UDP-glucuronate decarboxylase (EC 4.1.1.35). Genes: DAEQUDRAFT_701927 (A0A165U7G0)
  UDP-alpha-D-glucuronate + H(+) = UDP-alpha-D-xylose + CO2 [RHEA:23916]
